Lipoprotein biosynthesis (signal peptide cleavage) in Pedobacter psychrophilus

Class: Protein modification. Proteins placed by automatic annotation (unreviewed entries).

Other members. Genes: lspA (A5893_07685, A0A179DIP3)
